A KEGG organism pathway
Organism: Imperialibacter sp. tig00000051 (Prokaryotes > Bacteria > Bacteroidota > Imperialibacter)
Projected from a reference pathway through KEGG orthologs, so not all of it need apply to this organism.
Only part of this genome's gene assignments is listed here.

Reaction sequence 1 (genes listed for only part of it):
(1) 2-Oxoglutarate + Enzyme N6-(lipoyl)lysine => [Dihydrolipoyllysine-residue succinyltransferase] S-succinyldihydrolipoyllysine. Reaction R00621 then R03316 or R01700.
(2) [Dihydrolipoyllysine-residue succinyltransferase] S-succinyldihydrolipoyllysine <=> Succinyl-CoA + Enzyme N6-(dihydrolipoyl)lysine. Reaction R02570.
(3) Enzyme N6-(dihydrolipoyl)lysine <=> Enzyme N6-(lipoyl)lysine. Enzyme N6-(dihydrolipoyl)lysine + NAD+ <=> Enzyme N6-(lipoyl)lysine + NADH + H+ (R07618, EC 1.8.1.4). Catalysed by dihydrolipoyl dehydrogenase: ACMVP2_19335.
(4) Succinyl-CoA <=> Succinate. ATP + Succinate + CoA <=> ADP + Orthophosphate + Succinyl-CoA (R00405, EC 6.2.1.5). Catalysed by succinyl-CoA synthetase alpha subunit: sucD (ACMVP2_14030); succinyl-CoA synthetase beta subunit: sucC (ACMVP2_21730).
(5) Succinate <=> Fumarate. Quinone + Succinate <=> Hydroquinone + Fumarate (R02164, EC 1.3.5.1). Catalysed by succinate dehydrogenase flavoprotein subunit: ACMVP2_18885.
(6) Fumarate <=> (S)-Malate. (S)-Malate <=> Fumarate + H2O (R01082, EC 4.2.1.2). Catalysed by fumarate hydratase, class II: fumC (ACMVP2_09925).
(7) (S)-Malate <=> Oxaloacetate. (S)-Malate + NAD+ <=> Oxaloacetate + NADH + H+ (R00342, EC 1.1.1.37). Catalysed by malate dehydrogenase: mdh (ACMVP2_00400).

Reaction sequence 2 (genes listed for only part of it):
(1) Oxaloacetate + Acetyl-CoA <=> Citrate. Reaction R00351.
(2) Citrate <=> Isocitrate. Citrate <=> cis-Aconitate + H2O (R01325, EC 4.2.1.3). Catalysed by aconitate hydratase A / 2-methylisocitrate dehydratase: acnA (ACMVP2_28600). Then: Isocitrate <=> cis-Aconitate + H2O (R01900, EC 4.2.1.3). Catalysed by aconitate hydratase A / 2-methylisocitrate dehydratase: acnA. Alternatively: Citrate <=> Isocitrate (R01324, EC 4.2.1.3). Catalysed by aconitate hydratase A / 2-methylisocitrate dehydratase: acnA.
(3) Isocitrate => 2-Oxoglutarate. Isocitrate + NADP+ <=> Oxalosuccinate + NADPH + H+ (R01899, EC 1.1.1.42). Catalysed by isocitrate dehydrogenase: ACMVP2_08385. Then: Oxalosuccinate <=> 2-Oxoglutarate + CO2 (R00268, EC 1.1.1.42). Catalysed by isocitrate dehydrogenase: ACMVP2_08385. Alternatively: Isocitrate + NADP+ <=> 2-Oxoglutarate + CO2 + NADPH + H+ (R00267, EC 1.1.1.42). Catalysed by isocitrate dehydrogenase: ACMVP2_08385.

Further reactions:
  Pyruvate + Thiamin diphosphate => 2-(alpha-Hydroxyethyl)thiamine diphosphate. Pyruvate + Thiamin diphosphate <=> 2-(alpha-Hydroxyethyl)thiamine diphosphate + CO2 (R00014, EC 1.2.4.1). Catalysed by pyruvate dehydrogenase E1 component subunit alpha: pdhA (ACMVP2_09260).
  2-(alpha-Hydroxyethyl)thiamine diphosphate + Enzyme N6-(lipoyl)lysine <=> [Dihydrolipoyllysine-residue acetyltransferase] S-acetyldihydrolipoyllysine + Thiamin diphosphate (R03270, EC 1.2.4.1). Catalysed by pyruvate dehydrogenase E1 component subunit alpha: pdhA.
  Oxaloacetate => Phosphoenolpyruvate. ATP + Oxaloacetate <=> ADP + Phosphoenolpyruvate + CO2 (R00341, EC 4.1.1.49). Catalysed by phosphoenolpyruvate carboxykinase (ATP): pckA (ACMVP2_23875).

The pathway described above: Citrate cycle (TCA cycle) - Imperialibacter sp. tig00000051
KEGG pathway imp00020
Class: Metabolism > Carbohydrate metabolism

Modules complete in this genome:
  Citrate cycle, first carbon oxidation, oxaloacetate => 2-oxoglutarate (M00010)
  Citrate cycle, second carbon oxidation, 2-oxoglutarate => oxaloacetate (M00011)
  Gluconeogenesis, oxaloacetate => fructose-6P (M00003)
